Organism: Affinirhizobium rhizoryzae. Proteins placed by automatic annotation (unreviewed entries).

Sub-pathway: CoA from (R)-pantothenate
Step 1 of 5: pantothenate kinase (EC 2.7.1.33). Genes: coaA (GGQ72_004000, A0A7W6LLQ9)
  (R)-pantothenate + ATP = (R)-4'-phosphopantothenate + ADP + H(+) [RHEA:16373]
Step 3 of 5: phosphopantothenoylcysteine decarboxylase (EC 4.1.1.36); phosphopantothenate--cysteine ligase (CTP) (EC 6.3.2.5). Genes: coaBC (GGQ72_001994, A0A7W6LFQ3)
  N-[(R)-4-phosphopantothenoyl]-L-cysteine + H(+) = (R)-4'-phosphopantetheine + CO2 [RHEA:16793]
  (R)-4'-phosphopantothenate + L-cysteine + CTP = N-[(R)-4-phosphopantothenoyl]-L-cysteine + CMP + diphosphate + H(+) [RHEA:19397]
Step 4 of 5: pantetheine-phosphate adenylyltransferase (EC 2.7.7.3). Genes: coaD (GGQ72_000640, A0A7W6LCZ1)
  (R)-4'-phosphopantetheine + ATP + H(+) = 3'-dephospho-CoA + diphosphate [RHEA:19801]
Step 5 of 5: dephospho-CoA kinase (EC 2.7.1.24). Genes: coaE (GGQ72_003969, A0A7W6PRN6)
  3'-dephospho-CoA + ATP = ADP + CoA + H(+) [RHEA:18245]

Pathway: coenzyme A biosynthesis (cofactor biosynthesis) in Affinirhizobium rhizoryzae.
